CoA synthesis in Bacillus halotolerans RRC 101
Subsystem of AGORA2 Bacillus halotolerans RRC 101, a genome-scale metabolic model of Bacillus halotolerans RRC 101, version 2.01. It holds 12 reactions and 21 genes.

1. acyl-carrier protein synthase, EC 2.7.8.7
   apoprotein + Coenzyme A -> acyl carrier protein + proton + adenosine 3,5-bismonophosphate(4-)  (cytosol)
   Genes: L236_RS0101610

2. ATP:Pantothenate 4-Phosphotransferase, EC 2.7.1.33
   ATP + pantetheine <-> ADP + proton + Pantetheine 4-phosphate  (cytosol)
   Genes: L236_RS0111460

3. Phosphopantetheine Adenylyltransferase (Ec 2.7.7.3)
   ATP + proton + Pantetheine 4-phosphate -> Dephospho-CoA + Diphosphate  (cytosol)
   Genes: L236_RS0107535 or (WP_024120526.1 or L236_RS0103025)

4. Dephospho Coenzyme A Kinase, EC 2.7.1.24
   ATP + Dephospho-CoA -> ADP + Coenzyme A + proton  (cytosol)
   Genes: WP_024122448.1 or L236_RS0114495

5. 2 dehydropantoate formaldehyde lyase 3 methyl 2 oxobutanoate forming
   2-Dehydropantoate <-> 3-methyl-2-oxobutanoate + formaldehyde  (cytosol)
   Genes: L236_RS0102575

6. 3-methyl-2-oxobutanoate hydroxymethyltransferase, EC 2.1.2.11
   3-methyl-2-oxobutanoate + Water + 5,10-Methylenetetrahydrofolate -> 2-Dehydropantoate + 5,6,7,8-Tetrahydrofolate  (cytosol)
   Genes: (L236_RS0110755 or WP_024121843.1) or L236_RS0102575

7. 2 dehydropantoate 2 reductase, EC 1.1.1.169
   2-Dehydropantoate + proton + Nicotinamide adenine dinucleotide phosphate - reduced <-> Nicotinamide adenine dinucleotide phosphate + (R)-Pantoate  (cytosol)
   Genes: (L236_RS0114075 or WP_024122384.1) or (L236_RS0107240 or L236_RS0107585 or WP_024121304.1 or WP_024121249.1) or (WP_024121249.1 or L236_RS0107240 or L236_RS0107585 or WP_024121304.1)

8. pantothenate synthase, EC 6.3.2.1
   beta-alanine + ATP + (R)-Pantoate -> AMP + proton + (R)-Pantothenate + Diphosphate  (cytosol)
   Genes: L236_RS0110750 or WP_024121842.1

9. Pantothenate Kinase, EC 2.7.1.33
   ATP + (R)-Pantothenate -> D-4-Phosphopantothenate + ADP + proton  (cytosol)
   Genes: L236_RS0121420 or L236_RS0111460 or L236_RS0111460

10. Phosphopantothenate-Cysteine Ligase, EC 6.3.2.-, 6.3.2.5
   D-4-Phosphopantothenate + ATP + L-cysteine -> N-((R)-4-Phosphopantothenoyl)-L-cysteine + AMP + proton + Diphosphate  (cytosol)
   Genes: L236_RS0107910

11. Phosphopantothenoylcysteine Decarboxylase, EC 4.1.1.36
   N-((R)-4-Phosphopantothenoyl)-L-cysteine + proton -> Carbon dioxide + Pantetheine 4-phosphate  (cytosol)
   Genes: (L236_RS0107910 or WP_024121356.1) and L236_RS0107910

12. (R)-4-Phosphopantothenate:L-Cysteine Ligase Ec:6.3.2.5
   D-4-Phosphopantothenate + CTP + L-cysteine -> N-((R)-4-Phosphopantothenoyl)-L-cysteine + CMP + proton + Diphosphate  (cytosol)
   Genes: L236_RS0107910

Genes: L236_RS0102575, L236_RS0101610, WP_024122448.1, L236_RS0114495, L236_RS0114075, WP_024122384.1, L236_RS0107240, L236_RS0107585, WP_024121304.1, WP_024121249.1, L236_RS0110755, WP_024121843.1, L236_RS0110750, WP_024121842.1, L236_RS0121420, L236_RS0111460, L236_RS0107910, WP_024121356.1, L236_RS0107535, WP_024120526.1, L236_RS0103025